Organism: Meiothermus luteus. Proteins placed by automatic annotation (unreviewed entries).

Other members. Genes: lspA (Mlute_00415, A0A399F0P1)

Pathway: lipoprotein biosynthesis (signal peptide cleavage) (protein modification) in Meiothermus luteus.
